Organism: Brassica napus
Source: MapMan bin assignment (PLAZA 5.0)

Genes assigned to this bin (2):
- A03p22490
- C03p26640

MapMan bin: RNA biosynthesis > DNA-dependent RNA polymerase (Pol) complexes > Pol V catalytic components > subunit 1
Identifier: 15.1.5.1
Parent bin: RNA biosynthesis > DNA-dependent RNA polymerase (Pol) complexes > Pol V catalytic components
